A KEGG organism pathway
Organism: Arachis duranensis (Eukaryotes > Plants > Eudicots > Pea family)
Projected from a reference pathway through KEGG orthologs, so not all of it need apply to this organism.
Only part of this genome's gene assignments is listed here.

## Reactions
- trans,trans-Farnesyl diphosphate => Presqualene diphosphate. 2 trans,trans-Farnesyl diphosphate <=> Diphosphate + Presqualene diphosphate (R00702, EC 2.5.1.21). Catalysed by farnesyl-diphosphate farnesyltransferase: 107458988, 107476630.
- Presqualene diphosphate => Squalene. Presqualene diphosphate + NADPH + H+ <=> Diphosphate + Squalene + NADP+ (R02872, EC 2.5.1.21). Catalysed by farnesyl-diphosphate farnesyltransferase: 107458988, 107476630.
- Squalene => (S)-2,3-Epoxysqualene. Squalene + Oxygen + [Reduced NADPH---hemoprotein reductase] <=> (S)-2,3-Epoxysqualene + [Oxidized NADPH---hemoprotein reductase] + H2O (R02874, EC 1.14.14.17). Catalysed by squalene monooxygenase: 107468743, 107480542, 107482392, 107495824.
- (S)-2,3-Epoxysqualene <=> Lupeol (R06466, EC 5.4.99.41). Catalysed by lupeol synthase: 107474563, 107490028, 107490080, 107490082, 107490083, 107490087, 107490112.
- (S)-2,3-Epoxysqualene <=> beta-Amyrin (R06469, EC 5.4.99.39). Catalysed by beta-amyrin synthase: 107482523.
- beta-Amyrin => 24-Hydroxy-beta-amyrin. beta-Amyrin + [Reduced NADPH---hemoprotein reductase] + Oxygen <=> 24-Hydroxy-beta-amyrin + [Oxidized NADPH---hemoprotein reductase] + H2O (R09604, EC 1.14.14.134). Catalysed by beta-amyrin 24-hydroxylase: 107484048.
- trans,trans-Farnesyl diphosphate => (-)-Germacrene D. trans,trans-Farnesyl diphosphate <=> (-)-Germacrene D + Diphosphate (R07648, EC 4.2.3.75). Catalysed by (-)-germacrene D synthase: 107462299, 107462309, 107462311, 107462316, 107462321, 107463346, 107478240, 107489181, 107495385, 127741258.
- trans,trans-Farnesyl diphosphate => Nerolidol. trans,trans-Farnesyl diphosphate + H2O <=> Nerolidol + Diphosphate (R08374, EC 4.2.3.48). Catalysed by (3S,6E)-nerolidol synthase: 107468751, 107480611.
- (2E,6E)-Farnesol => 2-trans,6-trans-Farnesal. (2E,6E)-Farnesol + NAD+ <=> 2-trans,6-trans-Farnesal + NADH + H+ (R10412, EC 1.1.1.354). Catalysed by NAD+-dependent farnesol dehydrogenase: 107460435.

The pathway described above: Sesquiterpenoid and triterpenoid biosynthesis - Arachis duranensis
KEGG pathway adu00909
Class: Metabolism > Metabolism of terpenoids and polyketides
